D-alanine biosynthesis in Acetobacter okinawensis

Class: Amino-acid biosynthesis. Proteins placed by automatic annotation (unreviewed entries).

Sub-pathway: D-alanine from L-alanine
Step 1 of 1: alanine racemase (EC 5.1.1.1). Genes: HK26_03715 (A0A252BU07)
  L-alanine = D-alanine [RHEA:20249]
